# Protein biosynthesis > organelle machinery > plastidial ribosome > small ribosomal subunit proteome

Organism: Panicum hallii
Source: MapMan bin assignment (PLAZA 5.0)

Protein biosynthesis > organelle machinery > plastidial ribosome > small ribosomal subunit proteome > component psRPS1 (1):
Pahal.9G487100

Protein biosynthesis > organelle machinery > plastidial ribosome > small ribosomal subunit proteome > component psRPS10 (1):
Pahal.9G567700

Protein biosynthesis > organelle machinery > plastidial ribosome > small ribosomal subunit proteome > component psRPS13 or mtRPS13 (4):
- Pahal.5G371600
- Pahal.4G176200
- Pahal.9G122300
- Pahal.J030400

Protein biosynthesis > organelle machinery > plastidial ribosome > small ribosomal subunit proteome > component psRPS15 (3):
Pahal.1G229900, Pahal.8G173800, Pahal.9G361300

Protein biosynthesis > organelle machinery > plastidial ribosome > small ribosomal subunit proteome > component psRPS17 (1):
Pahal.7G349700

Protein biosynthesis > organelle machinery > plastidial ribosome > small ribosomal subunit proteome > component psRPS19 (1):
- Pahal.9G307400

Protein biosynthesis > organelle machinery > plastidial ribosome > small ribosomal subunit proteome > component psRPS20 (1):
Pahal.5G207000

Protein biosynthesis > organelle machinery > plastidial ribosome > small ribosomal subunit proteome > component psRPS21 or mtRPS21 (2):
Pahal.6G018900 Pahal.1G067000

Protein biosynthesis > organelle machinery > plastidial ribosome > small ribosomal subunit proteome > component psPSRP2 (1):
- Pahal.2G202800

Protein biosynthesis > organelle machinery > plastidial ribosome > small ribosomal subunit proteome > component psPSRP3 (1):
Pahal.7G178600

Protein biosynthesis > organelle machinery > plastidial ribosome > small ribosomal subunit proteome > component psPSRP4 (1):
- Pahal.7G012200

Protein biosynthesis > organelle machinery > plastidial ribosome > small ribosomal subunit proteome > component psRPS4 (3):
Pahal.8G178933, Pahal.6G065100, Pahal.8G181700

Protein biosynthesis > organelle machinery > plastidial ribosome > small ribosomal subunit proteome > component psRPS5 (1):
Pahal.9G185100

Protein biosynthesis > organelle machinery > plastidial ribosome > small ribosomal subunit proteome > component psRPS6 (1):
- Pahal.9G015000

Protein biosynthesis > organelle machinery > plastidial ribosome > small ribosomal subunit proteome > component psRPS7 (2):
- Pahal.5G310000
- Pahal.5G332700

Protein biosynthesis > organelle machinery > plastidial ribosome > small ribosomal subunit proteome > component psRPS9 (1):
Pahal.9G071900

Identifier: 17.7.2.2
Parent bin: Protein biosynthesis > organelle machinery > plastidial ribosome
Child terms with annotated genes: Protein biosynthesis > organelle machinery > plastidial ribosome > small ribosomal subunit proteome > component psRPS1 (1); Protein biosynthesis > organelle machinery > plastidial ribosome > small ribosomal subunit proteome > component psRPS10 (1); Protein biosynthesis > organelle machinery > plastidial ribosome > small ribosomal subunit proteome > component psRPS13 or mtRPS13 (4); Protein biosynthesis > organelle machinery > plastidial ribosome > small ribosomal subunit proteome > component psRPS15 (3); Protein biosynthesis > organelle machinery > plastidial ribosome > small ribosomal subunit proteome > component psRPS17 (1); Protein biosynthesis > organelle machinery > plastidial ribosome > small ribosomal subunit proteome > component psRPS19 (1); Protein biosynthesis > organelle machinery > plastidial ribosome > small ribosomal subunit proteome > component psRPS20 (1); Protein biosynthesis > organelle machinery > plastidial ribosome > small ribosomal subunit proteome > component psRPS21 or mtRPS21 (2); Protein biosynthesis > organelle machinery > plastidial ribosome > small ribosomal subunit proteome > component psPSRP2 (1); Protein biosynthesis > organelle machinery > plastidial ribosome > small ribosomal subunit proteome > component psPSRP3 (1); Protein biosynthesis > organelle machinery > plastidial ribosome > small ribosomal subunit proteome > component psPSRP4 (1); Protein biosynthesis > organelle machinery > plastidial ribosome > small ribosomal subunit proteome > component psRPS4 (3); Protein biosynthesis > organelle machinery > plastidial ribosome > small ribosomal subunit proteome > component psRPS5 (1); Protein biosynthesis > organelle machinery > plastidial ribosome > small ribosomal subunit proteome > component psRPS6 (1); Protein biosynthesis > organelle machinery > plastidial ribosome > small ribosomal subunit proteome > component psRPS7 (2); Protein biosynthesis > organelle machinery > plastidial ribosome > small ribosomal subunit proteome > component psRPS9 (1)
